Organism: Salinigranum rubrum. Proteins placed by automatic annotation (unreviewed entries).

Sub-pathway: NAD(+) from deamido-NAD(+) (ammonia route)
Step 1 of 1: NAD(+) synthase (EC 6.3.1.5). Genes: nadE (C2R22_17550, A0A2I8VMX0)
  deamido-NAD(+) + NH4(+) + ATP = AMP + diphosphate + NAD(+) + H(+) [RHEA:21188]

Sub-pathway: NAD(+) from nicotinamide D-ribonucleotide
Step 1 of 1: nicotinamide-nucleotide adenylyltransferase (EC 2.7.7.1). Genes: C2R22_04695 (A0A2I8VGI9)
  beta-nicotinamide D-ribonucleotide + ATP + H(+) = diphosphate + NAD(+) [RHEA:21360]

Sub-pathway: iminoaspartate from L-aspartate (dehydrogenase route)
Step 1 of 1: aspartate dehydrogenase (EC 1.4.1.21). Genes: nadX (C2R22_03390, A0A2I8VID2), nadX (C2R22_21805, A0A2I8VQP7)
  L-aspartate + NAD(+) + H2O = oxaloacetate + NH4(+) + NADH + H(+) [RHEA:11788]
  L-aspartate + NADP(+) + H2O = oxaloacetate + NH4(+) + NADPH + H(+) [RHEA:11784]

Sub-pathway: quinolinate from L-kynurenine
Step 2 of 3: kynureninase (EC 3.7.1.3). Genes: kynU (C2R22_14395, A0A2I8VL82)
  L-kynurenine + H2O = anthranilate + L-alanine + H(+) [RHEA:16813]
  3-hydroxy-L-kynurenine + H2O = 3-hydroxyanthranilate + L-alanine + H(+) [RHEA:25143]

Pathway: NAD(+) biosynthesis (cofactor biosynthesis) in Salinigranum rubrum.
